# Aminobenzoate degradation - Photorhabdus luminescens
KEGG pathway plui00627
Organism: Photorhabdus luminescens (Prokaryotes > Bacteria > Enterobacteria > Photorhabdus)
Derived from the reference map by orthology, which does not show that the pathway is active here.
Class: Metabolism > Xenobiotics biodegradation and metabolism

Reactions
* Benzoyl phosphate => Benzoate. Benzoyl phosphate + H2O <=> Benzoate + Orthophosphate (R01421, EC 3.6.1.7). Catalysed by acylphosphatase: CE143_09030.
* Phenol => 4-Hydroxybenzoate. 4-Hydroxybenzoate <=> Phenol + CO2 (R01238, EC 4.1.1.61). Catalysed by flavin prenyltransferase: CE143_16310.
* Thiobenzamide => Thiobenzamide S-oxide. Thiobenzamide + Oxygen + NADPH + H+ <=> Thiobenzamide S-oxide + NADP+ + H2O (R07836, EC 1.14.13.-). Catalysed by monooxygenase: CE143_22060.
* Thiobenzamide S-oxide => Thiobenzamide S,S-dioxide. Thiobenzamide S-oxide + NADPH + H+ + Oxygen <=> Thiobenzamide S,S-dioxide + NADP+ + H2O (R07837, EC 1.14.13.-). Catalysed by monooxygenase: CE143_22060.
* Benzonitrile => Benzoate. Benzonitrile + 2 H2O <=> Benzoate + Ammonia (R05591, EC 3.5.5.1). Catalysed by nitrilase: CE143_06145, CE143_11505, CE143_12325.
* Benzamide => Benzoate. Benzamide + H2O <=> Benzoate + Ammonia (R05590, EC 3.5.1.4). Catalysed by amidase: CE143_11800.
* 3-Hydroxy-5-oxohexanoate => 3-Hydroxy-5-oxohexanoyl-CoA. 3-Hydroxy-5-oxohexanoate + Acetyl-CoA <=> 3-Hydroxy-5-oxohexanoyl-CoA + Acetate (R07832, EC 2.8.3.8). Catalysed by acetate CoA/acetoacetate CoA-transferase alpha subunit: CE143_18950; acetate CoA/acetoacetate CoA-transferase beta subunit: CE143_18955.
